Fatty acid beta-oxidation in Pararhizobium antarcticum

Class: Lipid metabolism. Proteins placed by automatic annotation (unreviewed entries).

Member: 3-hydroxyacyl-CoA dehydrogenase (EC 1.1.1.35). Genes: AX760_09010 (A0A657M260)
  a (3S)-3-hydroxyacyl-CoA + NAD(+) = a 3-oxoacyl-CoA + NADH + H(+) [RHEA:22432]
